Organism: Paraburkholderia bryophila. Proteins placed by automatic annotation (unreviewed entries).

Other members. Genes: GGD40_002644 (A0A7Z0B7U7), GGD40_003321 (A0A7Z0B8W1)

Pathway: protein glycosylation (protein modification) in Paraburkholderia bryophila.
